# Microbulbifer sp. EKSA005

Carbohydrate-active enzymes of this genome, by CAZy family (locus or protein name [GenBank protein]).
Taxonomy ID: 3243364
Lineage: cellular organisms; Bacteria; Pseudomonadati; Pseudomonadota; Gammaproteobacteria; Cellvibrionales; Microbulbiferaceae; Microbulbifer; unclassified Microbulbifer
Glycoside Hydrolases (GH) in 26 proteins; GlycosylTransferases (GT) in 44 proteins; Polysaccharide Lyases (PL) in 2 proteins; Carbohydrate Esterases (CE) in 4 proteins; Auxiliary Activitys (AA) in 2 proteins; Carbohydrate-Binding Modules (CBM) in 13 proteins

GH3
  ACJJIL_07600 (NagZ) [YAA16344.1]
  ACJJIL_15435 [YAA13366.1]
GH13
  ACJJIL_01615 [YAA15206.1]
  ACJJIL_01420 [YAA15167.1]
  ACJJIL_01395 [YAA15162.1]
  ACJJIL_01430 [YAA15169.1]
GH16
  ACJJIL_05060 [YAA15870.1]
GH16+CBM32+CBM32
  ACJJIL_05055 [YAA15869.1]
GH18
  ACJJIL_00115 [YAA14913.1]
  ACJJIL_17430 [YAA13756.1]
GH23
  ACJJIL_00635 [YAA15017.1]
  ACJJIL_18495 [YAA13963.1]
  ACJJIL_04690 (MltF) [YAA15796.1]
  ACJJIL_07550 [YAA16334.1]
  ACJJIL_05340 [YAA15919.1]
GH23+CBM50+CBM50+CBM50
  ACJJIL_13625 [YAA13030.1]
GH31
  ACJJIL_01435 [YAA15170.1]
GH65
  ACJJIL_12955 [YAA12898.1]
GH103
  ACJJIL_03520 (MltB) [YAA15574.1]
  ACJJIL_20935 [YAA14420.1]
GH178
  ACJJIL_06275 [YAA16102.1]
GH191
  ACJJIL_11895 [YAA12692.1]
GHnc
  ACJJIL_14560 [YAA13196.1]
  ACJJIL_00755 [YAA15041.1]
GT1
  ACJJIL_14810 [YAA13244.1]
GT2
  ACJJIL_07420 [YAA16310.1]
  ACJJIL_21740 [YAA14571.1]
  ACJJIL_09185 [YAA16651.1]
  ACJJIL_07410 [YAA16308.1]
  ACJJIL_07405 [YAA16307.1]
  ACJJIL_09305 [YAA16674.1]
  ACJJIL_01130 [YAA15111.1]
  ACJJIL_21970 [YAA14616.1]
  ACJJIL_04675 [YAA15793.1]
  ACJJIL_07475 [YAA16321.1]
  ACJJIL_07430 [YAA16312.1]
  ACJJIL_21735 [YAA14570.1]
  ACJJIL_07460 [YAA16318.1]
GT2+GT2
  ACJJIL_17505 [YAA13770.1]
GT2+GT4
  ACJJIL_07335 [YAA16296.1]
GT4
  ACJJIL_06265 [YAA16100.1]
  ACJJIL_08045 [YAA16432.1]
  ACJJIL_01125 [YAA15110.1]
  ACJJIL_06315 [YAA16110.1]
  ACJJIL_17150 [YAA13704.1]
  ACJJIL_17535 [YAA13776.1]
  ACJJIL_07455 [YAA16317.1]
  ACJJIL_06040 [YAA16056.1]
  ACJJIL_07450 [YAA16316.1]
  ACJJIL_01165 [YAA15118.1]
GT4+GT2
  ACJJIL_22515 [YAA14723.1]
GT8
  ACJJIL_07110 [YAA16257.1]
GT19
  ACJJIL_05595 (LpxB) [YAA15969.1]
GT25
  ACJJIL_16755 [YAA13627.1]
GT28
  ACJJIL_04310 (MurG) [YAA15723.1]
GT30
  ACJJIL_01135 (WaaA) [YAA15112.1]
GT51
  ACJJIL_19970 (MrcB) [YAA14238.1]
  ACJJIL_11100 (PbpC) [YAA17025.1]
  ACJJIL_21080 [YAA14447.1]
GT107+GT107
  ACJJIL_17490 [YAA13767.1]
GT119
  ACJJIL_03515 (RodA) [YAA15573.1]
  ACJJIL_04305 (FtsW) [YAA15722.1]
GT121
  ACJJIL_01110 (fragment) [YAA15107.1]
GTnc
  ACJJIL_17495 [YAA13768.1]
  ACJJIL_17510 [YAA13771.1]
  ACJJIL_22510 [YAA14722.1]
PL14
  ACJJIL_13565 [YAA13019.1]
PLnc
  ACJJIL_07020 [YAA16240.1]
CE4
  ACJJIL_15205 [YAA13321.1]
  ACJJIL_06190 [YAA16085.1]
CE9
  ACJJIL_03775 (NagA) [YAA15624.1]
CE11
  ACJJIL_04335 (LpxC) [YAA15727.1]
AA10+CBM12+CBM12
  ACJJIL_13460 [YAA12998.1]
AA10+CBM73
  ACJJIL_01880 (GbpA) [YAA15259.1]
CBM2+CBM2
  ACJJIL_06045 [YAA16057.1]
CBM5+CBM5+GH19
  ACJJIL_03090 [YAA15494.1]
CBM13
  ACJJIL_13265 [YAA12959.1]
CBM32
  ACJJIL_07900 [YAA16403.1]
CBM32+CBM32
  ACJJIL_08570 [YAA16533.1]
CBM48+GH13
  ACJJIL_02130 (PulA) [YAA15308.1]
CBM50
  ACJJIL_15350 [YAA13349.1]
  ACJJIL_22245 [YAA14669.1]
  ACJJIL_20985 [YAA14429.1]